Organism: Ceratophyllum demersum
Source: MapMan bin assignment (PLAZA 5.0)

Subgroup 1 (5):
CDE11G0102 CDE02G0343 CDE05G2912 CDE02G2362 CDE02G1886

Regulatory hypusination (3):
CDE04G0333, CDE04G1470, CDE04G2922

MapMan bin: Protein biosynthesis > translation elongation > eEF5 poly-P/G elongation factor activity
Identifier: 17.5.3
Parent bin: Protein biosynthesis > translation elongation
Child terms with annotated genes: Protein biosynthesis > translation elongation > eEF5 poly-P/G elongation factor activity > poly-P/G elongation factor (eEF5/eIF5A) (5); Protein biosynthesis > translation elongation > eEF5 poly-P/G elongation factor activity > regulatory eEF5 hypusination (3)
